Organism: Lentzea waywayandensis. Proteins placed by automatic annotation (unreviewed entries).

Member: apolipoprotein N-acyltransferase (EC 2.3.1.269). Genes: lnt (SAMN04488564_10160, A0A1I6CQ05), lnt (SAMN04488564_111281, A0A1I6FCW7)
  N-terminal S-1,2-diacyl-sn-glyceryl-L-cysteinyl-[lipoprotein] + a glycerophospholipid = N-acyl-S-1,2-diacyl-sn-glyceryl-L-cysteinyl-[lipoprotein] + a 2-acyl-sn-glycero-3-phospholipid + H(+) [RHEA:48228]

Pathway: lipoprotein biosynthesis (N-acyl transfer) (protein modification) in Lentzea waywayandensis.
